AGORA2 Klebsiella sp OBRC7: Galactose metabolism
Organism: Klebsiella sp OBRC7
10 reactions and 16 genes.
Reactions are grouped by the subsystem they have in other AGORA2 strains.

- D-Galactonate -> 2-Dehydro-3-deoxy-D-galactonate + H2O in the cytoplasm. galactonate dehydratase (EC 4.2.1.6), encoded by HMPREF1144_RS02700.
- 2-Dehydro-3-deoxy-D-galactonate + ATP -> 2-Dehydro-3-deoxy-D-galactonate 6-phosphate + ADP + H+ in the cytoplasm. 2-dehydro-3-deoxygalactonokinase (EC 2.7.1.58), encoded by HMPREF1144_RS02710 or HMPREF1144_RS11550.
- 2-Dehydro-3-deoxy-D-galactonate 6-phosphate <-> Glyceraldehyde 3-phosphate + Pyruvate in the cytoplasm. 2-dehydro-3-deoxy-6-phosphogalactonate aldolase (EC 4.1.2.21), encoded by HMPREF1144_RS11545 or HMPREF1144_RS02705.
- D-Tagatose 1,6-biphosphate <-> Dihydroxyacetone phosphate + Glyceraldehyde 3-phosphate in the cytoplasm. Tagatose-bisphosphate aldolase (EC 4.1.2.40), encoded by HMPREF1144_RS18870 or HMPREF1144_RS03605 or HMPREF1144_RS12180.
- H2O + Lactose -> D-Galactose + D-glucose in the cytoplasm. b-galactosidase (EC 3.2.1.23), encoded by HMPREF1144_RS17865 or HMPREF1144_RS07735 or HMPREF1144_RS28440.
- ATP + D-Galactose -> ADP + D-galactopyranose 1-phosphate + H+ in the cytoplasm. Galactokinase (EC 2.7.1.6), encoded by HMPREF1144_RS15815.
- D-galactopyranose 1-phosphate + H+ + UTP <-> Diphosphate + UDP-D-galactose(2-) in the cytoplasm. Galactose-1-Phosphate Uridylyltransferase (EC 2.7.7.10, 2.7.7.64), encoded by HMPREF1144_RS15820.
- UDPglucose <-> UDP-D-galactose(2-) in the cytoplasm. UDPglucose 4-Epimerase (EC 5.1.3.2), encoded by HMPREF1144_RS15825.
- D-galactopyranose 1-phosphate + UDPglucose <-> D-Glucose 1-phosphate + UDP-D-galactose(2-) in the cytoplasm. UDPglucose-Hexose-1-Phosphate Uridylyltransferase (EC 2.7.7.12), no gene assigned.
- D-Glucose 1-phosphate + H+ + UTP <-> Diphosphate + UDPglucose in the cytoplasm. UTP-Glucose-1-Phosphate Uridylyltransferase (EC 2.7.7.9), encoded by HMPREF1144_RS25565 or HMPREF1144_RS19835.

Genes: HMPREF1144_RS02710, HMPREF1144_RS11550, HMPREF1144_RS11545, HMPREF1144_RS02705, HMPREF1144_RS02700, HMPREF1144_RS15815, HMPREF1144_RS15820, HMPREF1144_RS25565, HMPREF1144_RS19835, HMPREF1144_RS17865, HMPREF1144_RS07735, HMPREF1144_RS28440, HMPREF1144_RS18870, HMPREF1144_RS03605, HMPREF1144_RS12180, HMPREF1144_RS15825